Vesicle trafficking > post-Golgi trafficking > vesicle tethering > TRAPP-II complex-specific components > component TRS130/CLUB
Triticum dicoccoides, MapMan bin assignment (PLAZA 5.0)

Identifier: 22.3.4.6.2
Parent bin: Vesicle trafficking > post-Golgi trafficking > vesicle tethering > TRAPP-II complex-specific components

Genes assigned to this bin (2):
- LOC119300209 (trafficking protein particle complex II-specific subunit 130 homolog)
- TRIDC5BG016090
